Organism: Candidatus Phycosocius bacilliformis. Proteins placed by automatic annotation (unreviewed entries).

Sub-pathway: (S)-dihydroorotate from bicarbonate
Step 1 of 3: carbamoyl-phosphate synthase (glutamine-hydrolyzing) (EC 6.3.5.5); glutaminase (EC 3.5.1.2). Genes: carA (PbB2_00643, A0A2P2E7E6)
  hydrogencarbonate + L-glutamine + 2 ATP + H2O = carbamoyl phosphate + L-glutamate + 2 ADP + phosphate + 2 H(+) [RHEA:18633]
  L-glutamine + H2O = L-glutamate + NH4(+) [RHEA:15889]
Step 1 of 3: carbamoyl-phosphate synthase (glutamine-hydrolyzing) (EC 6.3.5.5); carbamoyl-phosphate synthase (ammonia) (EC 6.3.4.16). Genes: carB (PbB2_01048, A0A2P2E8L6)
  hydrogencarbonate + L-glutamine + 2 ATP + H2O = carbamoyl phosphate + L-glutamate + 2 ADP + phosphate + 2 H(+) [RHEA:18633]
  hydrogencarbonate + NH4(+) + 2 ATP = carbamoyl phosphate + 2 ADP + phosphate + 2 H(+) [RHEA:18029]
Step 2 of 3: aspartate carbamoyltransferase (EC 2.1.3.2). Genes: pyrB (PbB2_01789, A0A2P2EAL6)
  carbamoyl phosphate + L-aspartate = N-carbamoyl-L-aspartate + phosphate + H(+) [RHEA:20013]
Step 3 of 3: dihydroorotase (EC 3.5.2.3). Genes: pyrC_2 (PbB2_01975, A0A2P2EB65)
  (S)-dihydroorotate + H2O = N-carbamoyl-L-aspartate + H(+) [RHEA:24296]

Sub-pathway: orotate from (S)-dihydroorotate (quinone route)
Step 1 of 1: dihydroorotate dehydrogenase (quinone) (EC 1.3.5.2). Genes: pyrD (PbB2_02986, A0A2P2EE01)
  (S)-dihydroorotate + a quinone = orotate + a quinol [RHEA:30187]

Sub-pathway: UMP from orotate
Step 1 of 2: orotate phosphoribosyltransferase (EC 2.4.2.10). Genes: pyrE (PbB2_00916, A0A2P2E862)
  orotidine 5'-phosphate + diphosphate = orotate + 5-phospho-alpha-D-ribose 1-diphosphate [RHEA:10380]
Step 2 of 2: orotidine-5'-phosphate decarboxylase (EC 4.1.1.23). Genes: pyrF (PbB2_00619, A0A2P2E7C9)
  orotidine 5'-phosphate + H(+) = UMP + CO2 [RHEA:11596]

Pathway: UMP biosynthesis via de novo pathway (pyrimidine metabolism) in Candidatus Phycosocius bacilliformis.
